A KEGG organism pathway
Organism: Thiomicrolovo sulfuroxydans (Prokaryotes > Bacteria > Campylobacterota > Thiomicrolovo)
Genes are placed on KEGG's reference pathway by orthology. The organism may not use every step.
Only part of this genome's gene assignments is listed here.

Reaction sequence 1:
Step 1: GTP => Formamidopyrimidine nucleoside triphosphate. GTP + H2O <=> Formamidopyrimidine nucleoside triphosphate (R00428, EC 3.5.4.16). Catalysed by GTP cyclohydrolase IA: LOH54_00480; GTP cyclohydrolase I: LOH54_02600.
Step 2: Formamidopyrimidine nucleoside triphosphate => 2,5-Diaminopyrimidine nucleoside triphosphate. Formamidopyrimidine nucleoside triphosphate + H2O <=> 2,5-Diaminopyrimidine nucleoside triphosphate + Formate (R05046, EC 3.5.4.16). Catalysed by GTP cyclohydrolase IA: LOH54_00480; GTP cyclohydrolase I: LOH54_02600.
Step 3: 2,5-Diaminopyrimidine nucleoside triphosphate <=> 2,5-Diamino-6-(5'-triphosphoryl-3',4'-trihydroxy-2'-oxopentyl)-amino-4-oxopyrimidine (R05048, EC 3.5.4.16). Catalysed by GTP cyclohydrolase IA: LOH54_00480; GTP cyclohydrolase I: LOH54_02600.
Step 4: 2,5-Diamino-6-(5'-triphosphoryl-3',4'-trihydroxy-2'-oxopentyl)-amino-4-oxopyrimidine => 7,8-Dihydroneopterin 3'-triphosphate. 7,8-Dihydroneopterin 3'-triphosphate + H2O <=> 2,5-Diamino-6-(5'-triphosphoryl-3',4'-trihydroxy-2'-oxopentyl)-amino-4-oxopyrimidine (R04639, EC 3.5.4.16). Catalysed by GTP cyclohydrolase IA: LOH54_00480; GTP cyclohydrolase I: LOH54_02600.
Step 5: 7,8-Dihydroneopterin 3'-triphosphate => 6-Carboxy-5,6,7,8-tetrahydropterin. 7,8-Dihydroneopterin 3'-triphosphate + H2O <=> 6-Carboxy-5,6,7,8-tetrahydropterin + Acetaldehyde + Triphosphate (R09959, EC 4.1.2.50). Catalysed by 6-pyruvoyltetrahydropterin/6-carboxytetrahydropterin synthase: LOH54_00485.
Step 6: 6-Carboxy-5,6,7,8-tetrahydropterin => 7-Carboxy-7-carbaguanine. 6-Carboxy-5,6,7,8-tetrahydropterin <=> 7-Carboxy-7-carbaguanine + Ammonia (R10002, EC 4.3.99.3). Catalysed by 7-carboxy-7-deazaguanine synthase: LOH54_01995.
Step 7: 7-Carboxy-7-carbaguanine => 7-Cyano-7-carbaguanine. 2 ATP + Ammonia + 7-Carboxy-7-carbaguanine <=> 2 AMP + 2 Diphosphate + 7-Cyano-7-carbaguanine (R09978, EC 6.3.4.20). Catalysed by 7-cyano-7-deazaguanine synthase: queC (LOH54_06580).
Step 8: 7-Cyano-7-carbaguanine => 7-Aminomethyl-7-carbaguanine. 7-Aminomethyl-7-carbaguanine + 2 NADP+ <=> 7-Cyano-7-carbaguanine + 2 NADPH + 2 H+ (R07605, EC 1.7.1.13). Catalysed by 7-cyano-7-deazaguanine reductase: queF (LOH54_00025).

Reaction sequence 2:
Step 1: GTP => (8S)-3',8-Cyclo-7,8-dihydroguanosine 5'-triphosphate. GTP + S-Adenosyl-L-methionine + Reduced acceptor <=> (8S)-3',8-Cyclo-7,8-dihydroguanosine 5'-triphosphate + 5'-Deoxyadenosine + L-Methionine + Acceptor (R09394, EC 4.1.99.22). Catalysed by GTP 3',8-cyclase: moaA (LOH54_01990).
Step 2: (8S)-3',8-Cyclo-7,8-dihydroguanosine 5'-triphosphate => Precursor Z. (8S)-3',8-Cyclo-7,8-dihydroguanosine 5'-triphosphate + H2O <=> Precursor Z + Diphosphate (R11372, EC 4.6.1.17). Catalysed by cyclic pyranopterin monophosphate synthase: moaC (LOH54_12500).
Step 3: Precursor Z => Molybdopterin. Precursor Z + 2 Thiocarboxy-[sulfur-carrier protein] <=> Molybdopterin + 2 Sulfur-carrier protein (R09395, EC 2.8.1.12). Catalysed by molybdopterin synthase catalytic subunit: LOH54_12405.
Step 4: Molybdopterin => Adenylated molybdopterin. ATP + Molybdopterin <=> Diphosphate + Adenylated molybdopterin (R09726, EC 2.7.7.75). Catalysed by molybdopterin adenylyltransferase: mog (LOH54_06205).
Step 5: Adenylated molybdopterin => Molybdoenzyme molybdenum cofactor. Adenylated molybdopterin + Molybdate <=> Molybdoenzyme molybdenum cofactor + AMP + H2O (R09735, EC 2.10.1.1). Catalysed by molybdopterin molybdotransferase: LOH54_11795, LOH54_12410.

Reaction sequence 3 (genes listed for only part of it):
Step 1: GTP => Formamidopyrimidine nucleoside triphosphate. Reaction R00428 (LOH54_00480, LOH54_02600), as in step 1 of reaction sequence 1.
Step 2: Formamidopyrimidine nucleoside triphosphate => 2,5-Diaminopyrimidine nucleoside triphosphate. Reaction R05046 (LOH54_00480, LOH54_02600), as in step 2 of reaction sequence 1.
Step 3: 2,5-Diaminopyrimidine nucleoside triphosphate => 2,5-Diamino-6-(5'-triphosphoryl-3',4'-trihydroxy-2'-oxopentyl)-amino-4-oxopyrimidine. Reaction R05048 (LOH54_00480, LOH54_02600), as in step 3 of reaction sequence 1.
Step 4: 2,5-Diamino-6-(5'-triphosphoryl-3',4'-trihydroxy-2'-oxopentyl)-amino-4-oxopyrimidine => 7,8-Dihydroneopterin 3'-triphosphate. Reaction R04639 (LOH54_00480, LOH54_02600), as in step 4 of reaction sequence 1.
Step 5: 7,8-Dihydroneopterin 3'-triphosphate => Dihydroneopterin phosphate. Reaction R04638.
Step 6: Dihydroneopterin phosphate => 7,8-Dihydroneopterin. Reaction R04621.
  Alternative to steps 5-6: 7,8-Dihydroneopterin 3'-triphosphate => 7,8-Dihydroneopterin. 7,8-Dihydroneopterin 3'-triphosphate + 3 H2O <=> 7,8-Dihydroneopterin + 3 Orthophosphate (R04620, EC 3.1.3.1). Catalysed by alkaline phosphatase D: LOH54_10465.
Step 7: 7,8-Dihydroneopterin => 6-(Hydroxymethyl)-7,8-dihydropterin. 7,8-Dihydroneopterin <=> Glycolaldehyde + 6-(Hydroxymethyl)-7,8-dihydropterin (R03504, EC 4.1.2.25). Catalysed by 7,8-dihydroneopterin aldolase/epimerase/oxygenase: LOH54_09760.
Step 8: 6-(Hydroxymethyl)-7,8-dihydropterin => 6-Hydroxymethyl-7,8-dihydropterin diphosphate. ATP + 6-(Hydroxymethyl)-7,8-dihydropterin <=> AMP + 6-Hydroxymethyl-7,8-dihydropterin diphosphate (R03503, EC 2.7.6.3). Catalysed by 2-amino-4-hydroxy-6-hydroxymethyldihydropteridine diphosphokinase: folK (LOH54_05235).
Step 9: From the product of step 7: 6-(Hydroxymethyl)-7,8-dihydropterin => Dihydropteroate. 6-(Hydroxymethyl)-7,8-dihydropterin + 4-Aminobenzoate <=> Dihydropteroate + H2O (R03066, EC 2.5.1.15). Catalysed by dihydropteroate synthase: folP (LOH54_08470).
Step 10: From the product of step 8: 6-Hydroxymethyl-7,8-dihydropterin diphosphate => Dihydropteroate. 6-Hydroxymethyl-7,8-dihydropterin diphosphate + 4-Aminobenzoate <=> Diphosphate + Dihydropteroate (R03067, EC 2.5.1.15). Catalysed by dihydropteroate synthase: folP.
Step 11: Dihydropteroate => Dihydrofolate. ATP + Dihydropteroate + L-Glutamate <=> ADP + Orthophosphate + Dihydrofolate (R02237, EC 6.3.2.12, 6.3.2.17). Catalysed by dihydrofolate synthase / folylpolyglutamate synthase: LOH54_02660.
Step 12: Dihydrofolate <=> Tetrahydrofolate. Reaction R00936 or R00939.

Further reactions:
  GTP => 2,5-Diamino-6-(5-phospho-D-ribosylamino)pyrimidin-4(3H)-one. GTP + 4 H2O <=> Formate + 2,5-Diamino-6-(5-phospho-D-ribosylamino)pyrimidin-4(3H)-one + 2 Orthophosphate (R00425, EC 3.5.4.25). Catalysed by GTP cyclohydrolase II: ribA (LOH54_03210); 3,4-dihydroxy 2-butanone 4-phosphate synthase / GTP cyclohydrolase II: LOH54_07425.
  7,8-Dihydroneopterin 3'-triphosphate => 6-Pyruvoyltetrahydropterin. 7,8-Dihydroneopterin 3'-triphosphate <=> 6-Pyruvoyltetrahydropterin + Triphosphate (R04286, EC 4.2.3.12). Catalysed by 6-pyruvoyltetrahydropterin/6-carboxytetrahydropterin synthase: LOH54_00485.
  7,8-Dihydroneopterin => 7,8-Dihydroxanthopterin. 7,8-Dihydroneopterin + Oxygen <=> 7,8-Dihydroxanthopterin + Formate + Glycolaldehyde (R11037, EC 1.13.11.81). Catalysed by 7,8-dihydroneopterin aldolase/epimerase/oxygenase: LOH54_09760.
  7,8-Dihydroneopterin <=> 7,8-Dihydromonapterin (R11073, EC 5.1.99.8). Catalysed by 7,8-dihydroneopterin aldolase/epimerase/oxygenase: LOH54_09760.
  Tetrahydrofolate <=> THF-L-glutamate. ATP + Tetrahydrofolate + L-Glutamate <=> ADP + Orthophosphate + THF-L-glutamate (R00942, EC 6.3.2.17). Catalysed by dihydrofolate synthase / folylpolyglutamate synthase: LOH54_02660.
  Molybdoenzyme molybdenum cofactor => Guanylyl molybdenum cofactor. Molybdoenzyme molybdenum cofactor + GTP <=> Guanylyl molybdenum cofactor + Diphosphate (R11581, EC 2.7.7.77). Catalysed by molybdenum cofactor guanylyltransferase: mobA (LOH54_12495).
  Molybdoenzyme molybdenum cofactor => Cytidylyl molybdenum cofactor. Molybdoenzyme molybdenum cofactor + CTP <=> Cytidylyl molybdenum cofactor + Diphosphate (R11582, EC 2.7.7.76). Catalysed by molybdenum cofactor cytidylyltransferase: LOH54_11670.
  Chorismate => 4-Amino-4-deoxychorismate. Chorismate + L-Glutamine <=> 4-Amino-4-deoxychorismate + L-Glutamate (R01716, EC 2.6.1.85). Catalysed by para-aminobenzoate synthetase component I: LOH54_11050.
  4-Amino-4-deoxychorismate => 4-Aminobenzoate. 4-Amino-4-deoxychorismate <=> 4-Aminobenzoate + Pyruvate (R05553, EC 4.1.3.38). Catalysed by 4-amino-4-deoxychorismate lyase: LOH54_02480.
  THF-polyglutamate <=> THF-polyglutamate. ATP + THF-polyglutamate(n) + L-Glutamate <=> ADP + Orthophosphate + THF-polyglutamate(n+1) (R04241, EC 6.3.2.17). Catalysed by dihydrofolate synthase / folylpolyglutamate synthase: LOH54_02660.

This pathway is Folate biosynthesis - Thiomicrolovo sulfuroxydans.
KEGG pathway tsul00790
Class: Metabolism > Metabolism of cofactors and vitamins

Modules complete in this genome:
  Molybdenum cofactor biosynthesis, GTP => molybdenum cofactor (M00880)
  PreQ1 biosynthesis, GTP => 7-Aminomethyl-7-deazaguanine (M00988)
